EMBL GEMs Zymomonas mobilis subsp pomaceae ATCC 29192: Pentose phosphate pathway
Organism: Zymomonas mobilis subsp pomaceae ATCC 29192
12 reactions and 9 genes.
The model file names no subsystems; reactions are grouped by the subsystem or pathway that their identifiers have in BiGG, VMH, KEGG or MetaCyc, so a group may be only a fragment of its pathway.

1. Sedoheptulose 1,7-bisphosphate D-glyceraldehyde-3-phosphate-lyase (FBA3), EC 4.1.2.13
   Sedoheptulose 1,7-bisphosphate <-> Dihydroxyacetone phosphate + D-Erythrose 4-phosphate  (cytosol)

2. Transketolase (TKT2), EC 2.2.1.1
   D-Erythrose 4-phosphate + D-Xylulose 5-phosphate <-> D-Fructose 6-phosphate + Glyceraldehyde 3-phosphate  (cytosol)
   Genes: WP_013934287.1

3. Transketolase (TKT1), EC 2.2.1.1
   Alpha-D-Ribose 5-phosphate + D-Xylulose 5-phosphate <-> Glyceraldehyde 3-phosphate + Sedoheptulose 7-phosphate  (cytosol)
   Genes: WP_013934287.1

4. Glucose 6-phosphate dehydrogenase (G6PDH2r), EC 1.1.1.49
   D-Glucose 6-phosphate + NADP+ <-> 6-phospho-D-glucono-1,5-lactone + H+ + NADPH  (cytosol)
   Genes: WP_013934128.1

5. 6-phosphogluconolactonase (PGL), EC 3.1.1.31
   6-phospho-D-glucono-1,5-lactone + H2O -> 6-Phospho-D-gluconate + H+  (cytosol)
   Genes: WP_013934891.1

6. 6-phosphogluconate dehydratase (EDD), EC 4.2.1.12
   6-Phospho-D-gluconate -> 2-Dehydro-3-deoxy-D-gluconate 6-phosphate + H2O  (cytosol)
   Genes: WP_013934127.1

7. 2-dehydro-3-deoxy-phosphogluconate aldolase (EDA), EC 4.1.2.55
   2-Dehydro-3-deoxy-D-gluconate 6-phosphate -> Glyceraldehyde 3-phosphate + Pyruvate  (cytosol)
   Genes: WP_013933584.1

8. Glucose 6 phosphate isomerase (G6PI), EC 5.3.1.9
   D-Glucose 6-phosphate <-> Beta D glucose 6 phosphate  (cytosol)
   Genes: WP_013933399.1

9. Beta-D-Glucose-6-phosphate NADP+ 1-oxoreductase (G6PBDH), EC 1.1.1.49
   NADP+ + Beta D glucose 6 phosphate -> 6-phospho-D-glucono-1,5-lactone + H+ + NADPH  (cytosol)
   Genes: WP_013934128.1

10. Ribose-5-phosphate isomerase (RPI), EC 5.3.1.6
   Alpha-D-Ribose 5-phosphate <-> D-Ribulose 5-phosphate  (cytosol)
   Genes: WP_013933407.1

11. Ribulose 5-phosphate 3-epimerase (RPE), EC 5.1.3.1
   D-Ribulose 5-phosphate <-> D-Xylulose 5-phosphate  (cytosol)
   Genes: WP_013934434.1

12. Sedoheptulose-bisphosphatase (SBP), EC 3.1.3.37
   H2O + Sedoheptulose 1,7-bisphosphate -> Phosphate + Sedoheptulose 7-phosphate  (cytosol)
   Genes: WP_013934034.1